Poln
Organism: Mus musculus (translated from human by orthology)
Identifier: A0A0R4J0E3

Regulation collected from pathway and interaction resources:
1. Atr activates Poln [SPIKE; PMID 21242293]
2. Ar (Androgen receptor) regulates transcription of Poln [HTRIdb; PMID 20610535]
3. Foxp3 (Forkhead box protein P3) regulates transcription of Poln [HTRIdb; PMID 20554955]
4. Binding partners, no direction known: Fancd2 [SPIKE; PMID 19995904]; Fanci [SPIKE; PMID 19995904]; Helq [SPIKE; PMID 19995904]; Poldip2 [Lit-BM-17, SPIKE; PMID 20554254]